Organism: Saprospira grandis str. Lewin. Proteins placed by automatic annotation (unreviewed entries).

Sub-pathway: L-alanine and anthranilate from L-kynurenine
Step 1 of 1: kynureninase (EC 3.7.1.3). Genes: kynU (SGRA_0523, H6L9T4)
  L-kynurenine + H2O = anthranilate + L-alanine + H(+) [RHEA:16813]
  3-hydroxy-L-kynurenine + H2O = 3-hydroxyanthranilate + L-alanine + H(+) [RHEA:25143]

Pathway: L-kynurenine degradation (amino-acid degradation) in Saprospira grandis str. Lewin.
